MapMan bin: Cell cycle organisation > organelle division > plastid division > ARC5-recruitment factor (PDV)
Species: Durio zibethinus
Database: MapMan bin assignment (PLAZA 5.0)
Identifier: 13.6.1.4
Parent bin: Cell cycle organisation > organelle division > plastid division

Genes assigned to this bin (4):
- Duzib084G0775
- Duzib132G0928
- Duzib138G0500
- Duzib248G1632
